A KEGG organism pathway
Organism: Zymomonas mobilis subsp. mobilis CP4 = NRRL B-14023 (Prokaryotes > Bacteria > Alphaproteobacteria > Zymomonas)
Derived from the reference map by orthology, which does not show that the pathway is active here.

Reactions:
  2,5-Dichloro-carboxymethylenebut-2-en-4-olide => 2,5-Dichloro-4-oxohex-2-enedioate. 2,5-Dichloro-carboxymethylenebut-2-en-4-olide + H2O <=> 2,5-Dichloro-4-oxohex-2-enedioate (R06835, EC 3.1.1.45). Catalysed by carboxymethylenebutenolidase: A265_00006, A265_01211.
  cis-2-Chloro-4-carboxymethylenebut-2-en-1,4-olide => 2-Chloromaleylacetate. cis-2-Chloro-4-carboxymethylenebut-2-en-1,4-olide + H2O <=> 2-Chloromaleylacetate (R05511, EC 3.1.1.45). Catalysed by carboxymethylenebutenolidase: A265_00006, A265_01211.
  trans-4-Carboxymethylenebut-2-en-4-olide => 2-Maleylacetate. trans-4-Carboxymethylenebut-2-en-4-olide + H2O <=> 2-Maleylacetate (R06838, EC 3.1.1.45). Catalysed by carboxymethylenebutenolidase: A265_00006, A265_01211.
  cis-4-Carboxymethylenebut-2-en-4-olide => 2-Maleylacetate. cis-4-Carboxymethylenebut-2-en-4-olide + H2O <=> 2-Maleylacetate (R03893, EC 3.1.1.45). Catalysed by carboxymethylenebutenolidase: A265_00006, A265_01211.
  Protoanemonin => cis-Acetylacrylate. Protoanemonin + H2O <=> cis-Acetylacrylate (R05510, EC 3.1.1.45). Catalysed by carboxymethylenebutenolidase: A265_00006, A265_01211.
  2,3,5-Trichlorodienelactone => 2,3,5-Trichloromaleylacetate. 2,3,5-Trichlorodienelactone + H2O <=> 2,3,5-Trichloromaleylacetate (R09136, EC 3.1.1.45). Catalysed by carboxymethylenebutenolidase: A265_00006, A265_01211.

The pathway described above: Chlorocyclohexane and chlorobenzene degradation - Zymomonas mobilis subsp. mobilis CP4 = NRRL B-14023
KEGG pathway zmc00361
Class: Metabolism > Xenobiotics biodegradation and metabolism
